Cationic antimicrobial peptide (CAMP) resistance - Paenisporosarcina antarctica
KEGG pathway panc01503
Organism: Paenisporosarcina antarctica (Prokaryotes > Bacteria > Bacilli > Paenisporosarcina)
Derived from the reference map by orthology, which does not show that the pathway is active here.
Class: Human Diseases > Drug resistance: antimicrobial

[Genes]
* E2636_01005: N-acetylmuramoyl-L-alanine amidase [K01448; EC 3.5.1.28]
* E2636_06625: N-acetylmuramoyl-L-alanine amidase [K01448; EC 3.5.1.28]
* E2636_11695: hypothetical protein [K01448; EC 3.5.1.28]
* E2636_12640: N-acetylmuramoyl-L-alanine amidase [K01448; EC 3.5.1.28]
* E2636_11010: efflux RND transporter permease subunit [K18138]
